Glycerophospholipid metabolism in Entomobacter blattae

Class: Membrane lipid metabolism. Proteins placed by automatic annotation (unreviewed entries).

Member: glycerol-3-phosphate dehydrogenase [NAD(P)(+)] (EC 1.1.1.94); glycerol-3-phosphate dehydrogenase (NAD(+)) (EC 1.1.1.8). Genes: gpsA2 (JGUZn3_12820, A0A7H1NRU8)
  sn-glycerol 3-phosphate + NAD(+) = dihydroxyacetone phosphate + NADH + H(+) [RHEA:11092]
  sn-glycerol 3-phosphate + NADP(+) = dihydroxyacetone phosphate + NADPH + H(+) [RHEA:11096]
